One subsystem of EMBL GEMs Nocardia arizonensis W9405, a genome-scale metabolic model of Nocardia arizonensis W9405: 5 reactions and 6 genes.
The model file names no subsystems; reactions are grouped by the subsystem or pathway that their identifiers have in BiGG, VMH, KEGG or MetaCyc, so a group may be only a fragment of its pathway.

1. Methylglyoxal synthase, EC 4.2.3.3
   Dihydroxyacetone phosphate -> Methylglyoxal + Phosphate  (cytosol)
   Genes: WP_054813546.1 (can also be spontaneous)

2. Aldose reductase (methylglyoxal), EC 1.1.1.-
   H+ + Methylglyoxal + Nicotinamide adenine dinucleotide phosphate - reduced -> Acetol + Nicotinamide adenine dinucleotide phosphate  (cytosol)
   Genes: WP_054813754.1 or WP_054816465.1

3. L-Lactaldehyde:NADP+ 1-oxidoreductase, EC 1.2.1.49
   H+ + Methylglyoxal + Nicotinamide adenine dinucleotide phosphate - reduced -> L-Lactaldehyde + Nicotinamide adenine dinucleotide phosphate  (cytosol)
   Genes: WP_054812477.1

4. Lactoylglutathione lyase, EC 4.4.1.5
   Reduced glutathione + Methylglyoxal -> (R)-S-Lactoylglutathione  (cytosol)
   Genes: WP_054812767.1

5. Hydroxyacylglutathione hydrolase, EC 3.1.2.6
   H2O + (R)-S-Lactoylglutathione -> Reduced glutathione + H+ + D-Lactate  (cytosol)
   Genes: WP_054813265.1

Genes: WP_054813754.1, WP_054816465.1, WP_054813265.1, WP_054812477.1, WP_054812767.1, WP_054813546.1

Subsystem: Methylglyoxal Metabolism